Organism: Saccharomyces arboricola H-6. Proteins placed by automatic annotation (unreviewed entries).

Sub-pathway: CDP-diacylglycerol from sn-glycerol 3-phosphate
Step 3 of 3: phosphatidate cytidylyltransferase (EC 2.7.7.41). Genes: SU7_0144 (J8Q7M0)
  a 1,2-diacyl-sn-glycero-3-phosphate + CTP + H(+) = a CDP-1,2-diacyl-sn-glycerol + diphosphate [RHEA:16229]

Not placed at a step:
Other members. Genes: SU7_1221 (J8Q4V0)

Pathway: CDP-diacylglycerol biosynthesis (phospholipid metabolism) in Saccharomyces arboricola H-6.
